EMBL GEMs Sanguibacteroides justesenii OUH 308042: Glutamate metabolism
Organism: Sanguibacteroides justesenii OUH 308042
6 reactions and 10 genes.
The model file names no subsystems; reactions are grouped by the subsystem or pathway that their identifiers have in BiGG, VMH, KEGG or MetaCyc, so a group may be only a fragment of its pathway.

- L-Glutamine + H2O → L-Glutamate + Ammonium in the periplasm. Glutaminase (EC 6.3.5.5), encoded by WP_041503460.1 or WP_041503691.1.
- ATP + L-Glutamate + Ammonium → ADP + L-Glutamine + H+ + Phosphate in the cytosol. Glutamine synthetase (EC 6.3.1.2), encoded by WP_041504661.1 or WP_041505107.1.
- L-Glutamine + H2O → L-Glutamate + Ammonium in the cytosol. Glutaminase (EC 6.3.5.5), encoded by WP_041502089.1 or WP_041503176.1 or WP_041503691.1 or WP_041504373.1.
- L-Glutamate + H+ → 4-Aminobutanoate + CO2 in the cytosol. Glutamate Decarboxylase (EC 4.1.1.15), encoded by WP_041504370.1.
- L-Glutamate + H2O + NAD+ → 2-Oxoglutarate + H+ + NADH + Ammonium in the cytosol. Glutamate dehydrogenase  NAD (EC 1.4.1.4), encoded by WP_041503081.1.
- L-Glutamate + H2O + NADP+ ⇌ 2-Oxoglutarate + H+ + NADPH + Ammonium in the cytosol. Glutamate dehydrogenase (NADP) (EC 1.4.1.4), encoded by WP_041502232.1 or WP_041503081.1.

Genes: WP_041504661.1, WP_041505107.1, WP_041504370.1, WP_041503081.1, WP_041502232.1, WP_041502089.1, WP_041503176.1, WP_041503691.1, WP_041504373.1, WP_041503460.1